Pyridoxal phosphate biosynthesis in Clostridium tetani E88 Massachusetts

Genome GCF_000007625.1 (Clostridia); 3 of 8 orthologous groups present.

- PdxB, 4-phosphoerythronate dehydrogenase (COG1052; EC 1.1.1.290): CTC_RS09465 (WP_011100019.1, 327 aa)
  4-phospho-D-erythronate + NAD(+) = (R)-3-hydroxy-2-oxo-4-phosphooxybutanoate + NADH + H(+)
- dxs, Deoxyxylulose-5-phosphate synthase (COG1154; EC 2.2.1.7): CTC_RS08190 (WP_035109622.1, 618 aa)
  D-glyceraldehyde 3-phosphate + pyruvate + H(+) = 1-deoxy-D-xylulose 5-phosphate + CO2
- pdxK, Pyridoxal/pyridoxine/pyridoxamine kinase (COG2240; EC 2.7.1.35): CTC_RS02505 (WP_035124711.1, 290 aa)
  pyridoxal + ATP = pyridoxal 5'-phosphate + ADP + H(+)
Not found in this genome: pdxA (COG1995), pdxJ (COG0854), pdxH (COG0259), SNZ1 (COG0214), SNZ2 (COG0311)
